Glycolysis in Nitratidesulfovibrio vulgaris str. Hildenborough

Class: Carbohydrate degradation. Proteins placed by automatic annotation (unreviewed entries).

Sub-pathway: D-glyceraldehyde 3-phosphate and glycerone phosphate from D-glucose
Step 2 of 4: glucose-6-phosphate isomerase (EC 5.3.1.9). Genes: pgi (DVU_3222, Q725H4)
  alpha-D-glucose 6-phosphate = beta-D-fructose 6-phosphate [RHEA:11816]
Step 3 of 4: 6-phosphofructokinase (EC 2.7.1.11); diphosphate--fructose-6-phosphate 1-phosphotransferase (EC 2.7.1.90). Genes: pfkA (DVU_2061, Q72AD6)
  beta-D-fructose 6-phosphate + ATP = beta-D-fructose 1,6-bisphosphate + ADP + H(+) [RHEA:16109]
  beta-D-fructose 6-phosphate + diphosphate = beta-D-fructose 1,6-bisphosphate + phosphate + H(+) [RHEA:13613]

Sub-pathway: pyruvate from D-glyceraldehyde 3-phosphate
Step 5 of 5: pyruvate kinase (EC 2.7.1.40). Genes: pyk (DVU_2514, Q728T8)
  pyruvate + ATP = phosphoenolpyruvate + ADP + H(+) [RHEA:18157]
